# Carubv10011676m.g targets

Organism: Capsella rubella
Source: PlantRegMap
Method: promoter scan with the factor's binding motif, no further support

Genes with the motif in their promoter (1270):
Carubv10000002m.g Carubv10000116m.g Carubv10000122m.g Carubv10000168m.g Carubv10000215m.g Carubv10000237m.g Carubv10000269m.g Carubv10000294m.g Carubv10000329m.g Carubv10000350m.g Carubv10000401m.g Carubv10000468m.g Carubv10000479m.g Carubv10000508m.g Carubv10000556m.g Carubv10000573m.g Carubv10000628m.g Carubv10000693m.g Carubv10000713m.g Carubv10000715m.g Carubv10000748m.g Carubv10000754m.g Carubv10000791m.g Carubv10000851m.g Carubv10000869m.g
Carubv10000893m.g Carubv10000934m.g Carubv10000957m.g Carubv10000996m.g Carubv10001001m.g Carubv10001002m.g Carubv10001004m.g Carubv10001076m.g Carubv10001077m.g Carubv10001126m.g Carubv10001131m.g Carubv10001149m.g Carubv10001155m.g Carubv10001168m.g Carubv10001175m.g Carubv10001230m.g Carubv10001245m.g Carubv10001255m.g Carubv10001307m.g Carubv10001313m.g Carubv10001335m.g Carubv10001391m.g Carubv10001403m.g Carubv10001412m.g Carubv10001419m.g
Carubv10001425m.g Carubv10001432m.g Carubv10001456m.g Carubv10001476m.g Carubv10001492m.g Carubv10001508m.g Carubv10001547m.g Carubv10001579m.g Carubv10001657m.g Carubv10001665m.g Carubv10001676m.g Carubv10001705m.g Carubv10001731m.g Carubv10001749m.g Carubv10001794m.g Carubv10001822m.g Carubv10001823m.g Carubv10001829m.g Carubv10001893m.g Carubv10001894m.g Carubv10001931m.g Carubv10001940m.g Carubv10001973m.g Carubv10001978m.g Carubv10002051m.g
Carubv10002072m.g Carubv10002081m.g Carubv10002098m.g Carubv10002126m.g Carubv10002203m.g Carubv10002214m.g Carubv10002247m.g Carubv10002312m.g Carubv10002343m.g Carubv10002363m.g Carubv10002403m.g Carubv10002411m.g Carubv10002414m.g Carubv10002429m.g Carubv10002433m.g Carubv10002434m.g Carubv10002441m.g Carubv10002453m.g Carubv10002482m.g Carubv10002486m.g Carubv10002489m.g Carubv10002499m.g Carubv10002513m.g Carubv10002518m.g Carubv10002521m.g
Carubv10002543m.g Carubv10002551m.g Carubv10002557m.g Carubv10002589m.g Carubv10002598m.g Carubv10002618m.g Carubv10002645m.g Carubv10002775m.g Carubv10002816m.g Carubv10002867m.g Carubv10002887m.g Carubv10002898m.g Carubv10002930m.g Carubv10002940m.g Carubv10002980m.g Carubv10002982m.g Carubv10002985m.g Carubv10002994m.g Carubv10003000m.g Carubv10003023m.g Carubv10003030m.g Carubv10003051m.g Carubv10003102m.g Carubv10003115m.g Carubv10003133m.g
Carubv10003150m.g Carubv10003152m.g Carubv10003193m.g Carubv10003199m.g Carubv10003217m.g Carubv10003219m.g Carubv10003234m.g Carubv10003257m.g Carubv10003259m.g Carubv10003270m.g Carubv10003278m.g Carubv10003279m.g Carubv10003289m.g Carubv10003311m.g Carubv10003332m.g Carubv10003335m.g Carubv10003384m.g Carubv10003392m.g Carubv10003409m.g Carubv10003433m.g Carubv10003437m.g Carubv10003457m.g Carubv10003493m.g Carubv10003517m.g Carubv10003519m.g
Carubv10003520m.g Carubv10003535m.g Carubv10003537m.g Carubv10003549m.g Carubv10003556m.g Carubv10003566m.g Carubv10003596m.g Carubv10003614m.g Carubv10003628m.g Carubv10003629m.g Carubv10003650m.g Carubv10003668m.g Carubv10003675m.g Carubv10003682m.g Carubv10003683m.g Carubv10003699m.g Carubv10003704m.g Carubv10003710m.g Carubv10003725m.g Carubv10003768m.g Carubv10003798m.g Carubv10003813m.g Carubv10003827m.g Carubv10003836m.g Carubv10003864m.g
Carubv10003882m.g Carubv10003895m.g Carubv10003963m.g Carubv10004023m.g Carubv10004025m.g Carubv10004026m.g Carubv10004035m.g Carubv10004082m.g Carubv10004146m.g Carubv10004156m.g Carubv10004168m.g Carubv10004191m.g Carubv10004248m.g Carubv10004255m.g Carubv10004284m.g Carubv10004287m.g Carubv10004293m.g Carubv10004320m.g Carubv10004327m.g Carubv10004329m.g Carubv10004336m.g Carubv10004375m.g Carubv10004387m.g Carubv10004433m.g Carubv10004458m.g
Carubv10004459m.g Carubv10004464m.g Carubv10004479m.g Carubv10004480m.g Carubv10004491m.g Carubv10004492m.g Carubv10004509m.g Carubv10004577m.g Carubv10004600m.g Carubv10004662m.g Carubv10004705m.g Carubv10004754m.g Carubv10004780m.g Carubv10004898m.g Carubv10004962m.g Carubv10004987m.g Carubv10005035m.g Carubv10005074m.g Carubv10005103m.g Carubv10005124m.g Carubv10005125m.g Carubv10005146m.g Carubv10005176m.g Carubv10005188m.g Carubv10005191m.g
Carubv10005200m.g Carubv10005242m.g Carubv10005244m.g Carubv10005295m.g Carubv10005359m.g Carubv10005453m.g Carubv10005456m.g Carubv10005483m.g Carubv10005515m.g Carubv10005549m.g Carubv10005556m.g Carubv10005606m.g Carubv10005633m.g Carubv10005658m.g Carubv10005672m.g Carubv10005674m.g Carubv10005714m.g Carubv10005744m.g Carubv10005748m.g Carubv10005768m.g Carubv10005774m.g Carubv10005788m.g Carubv10005791m.g Carubv10005799m.g Carubv10005805m.g
Carubv10005808m.g Carubv10005812m.g Carubv10005841m.g Carubv10005937m.g Carubv10005945m.g Carubv10005961m.g Carubv10005968m.g Carubv10006001m.g Carubv10006012m.g Carubv10006031m.g Carubv10006075m.g Carubv10006147m.g Carubv10006195m.g Carubv10006302m.g Carubv10006304m.g Carubv10006318m.g Carubv10006371m.g Carubv10006404m.g Carubv10006410m.g Carubv10006425m.g Carubv10006433m.g Carubv10006448m.g Carubv10006481m.g Carubv10006484m.g Carubv10006487m.g
Carubv10006506m.g Carubv10006561m.g Carubv10006566m.g Carubv10006615m.g Carubv10006622m.g Carubv10006691m.g Carubv10006698m.g Carubv10006717m.g Carubv10006721m.g Carubv10006725m.g Carubv10006728m.g Carubv10006731m.g Carubv10006757m.g Carubv10006790m.g Carubv10006802m.g Carubv10006809m.g Carubv10006810m.g Carubv10006816m.g Carubv10006819m.g Carubv10006827m.g Carubv10006830m.g Carubv10006832m.g Carubv10006862m.g Carubv10006902m.g Carubv10006913m.g
Carubv10006921m.g Carubv10006922m.g Carubv10006959m.g Carubv10006961m.g Carubv10006965m.g Carubv10006984m.g Carubv10007015m.g Carubv10007019m.g Carubv10007033m.g Carubv10007039m.g Carubv10007048m.g Carubv10007062m.g Carubv10007064m.g Carubv10007082m.g Carubv10007098m.g Carubv10007119m.g Carubv10007139m.g Carubv10007173m.g Carubv10007176m.g Carubv10007177m.g Carubv10007183m.g Carubv10007184m.g Carubv10007188m.g Carubv10007189m.g Carubv10007198m.g
Carubv10007214m.g Carubv10007239m.g Carubv10007241m.g Carubv10007245m.g Carubv10007280m.g Carubv10007296m.g Carubv10007297m.g Carubv10007321m.g Carubv10007331m.g Carubv10007334m.g Carubv10007351m.g Carubv10007362m.g Carubv10007372m.g Carubv10007381m.g Carubv10007408m.g Carubv10007416m.g Carubv10007446m.g Carubv10007450m.g Carubv10007476m.g Carubv10007478m.g Carubv10007486m.g Carubv10007496m.g Carubv10007530m.g Carubv10007561m.g Carubv10007586m.g
Carubv10007588m.g Carubv10007592m.g Carubv10007595m.g Carubv10007601m.g Carubv10007603m.g Carubv10007619m.g Carubv10007635m.g Carubv10007678m.g Carubv10007705m.g Carubv10007712m.g Carubv10007727m.g Carubv10007755m.g Carubv10007782m.g Carubv10007784m.g Carubv10007829m.g Carubv10007838m.g Carubv10007850m.g Carubv10007855m.g Carubv10007857m.g Carubv10007871m.g Carubv10007872m.g Carubv10007876m.g Carubv10007907m.g Carubv10007921m.g Carubv10007961m.g
Carubv10007963m.g Carubv10007973m.g Carubv10007980m.g Carubv10008007m.g Carubv10008099m.g Carubv10008122m.g Carubv10008126m.g Carubv10008134m.g Carubv10008145m.g Carubv10008229m.g Carubv10008236m.g Carubv10008253m.g Carubv10008255m.g Carubv10008260m.g Carubv10008264m.g Carubv10008318m.g Carubv10008321m.g Carubv10008334m.g Carubv10008398m.g Carubv10008547m.g Carubv10008553m.g Carubv10008575m.g Carubv10008606m.g Carubv10008623m.g Carubv10008626m.g
Carubv10008645m.g Carubv10008663m.g Carubv10008673m.g Carubv10008682m.g Carubv10008730m.g Carubv10008744m.g Carubv10008803m.g Carubv10008854m.g Carubv10008885m.g Carubv10008889m.g Carubv10008939m.g Carubv10008942m.g Carubv10009006m.g Carubv10009015m.g Carubv10009018m.g Carubv10009044m.g Carubv10009047m.g Carubv10009067m.g Carubv10009090m.g Carubv10009157m.g Carubv10009192m.g Carubv10009233m.g Carubv10009258m.g Carubv10009313m.g Carubv10009323m.g
Carubv10009357m.g Carubv10009373m.g Carubv10009385m.g Carubv10009411m.g Carubv10009424m.g Carubv10009430m.g Carubv10009443m.g Carubv10009453m.g Carubv10009460m.g Carubv10009490m.g Carubv10009507m.g Carubv10009522m.g Carubv10009527m.g Carubv10009619m.g Carubv10009644m.g Carubv10009675m.g Carubv10009724m.g Carubv10009736m.g Carubv10009740m.g Carubv10009753m.g Carubv10009754m.g Carubv10009793m.g Carubv10009803m.g Carubv10009816m.g Carubv10009822m.g
Carubv10009825m.g Carubv10009851m.g Carubv10009890m.g Carubv10009900m.g Carubv10009930m.g Carubv10010042m.g Carubv10010149m.g Carubv10010175m.g Carubv10010216m.g Carubv10010355m.g Carubv10010377m.g Carubv10010378m.g Carubv10010383m.g Carubv10010408m.g Carubv10010413m.g Carubv10010431m.g Carubv10010489m.g Carubv10010493m.g Carubv10010501m.g Carubv10010507m.g Carubv10010570m.g Carubv10010582m.g Carubv10010584m.g Carubv10010586m.g Carubv10010592m.g
Carubv10010619m.g Carubv10010626m.g Carubv10010662m.g Carubv10010677m.g Carubv10010685m.g Carubv10010706m.g Carubv10010757m.g Carubv10010844m.g Carubv10010847m.g Carubv10010854m.g Carubv10010867m.g Carubv10010871m.g Carubv10010901m.g Carubv10010937m.g Carubv10010941m.g Carubv10010944m.g Carubv10010978m.g Carubv10010989m.g Carubv10010997m.g Carubv10010998m.g Carubv10011003m.g Carubv10011024m.g Carubv10011032m.g Carubv10011096m.g Carubv10011100m.g
Carubv10011107m.g Carubv10011179m.g Carubv10011180m.g Carubv10011201m.g Carubv10011261m.g Carubv10011273m.g Carubv10011283m.g Carubv10011292m.g Carubv10011301m.g Carubv10011333m.g Carubv10011371m.g Carubv10011375m.g Carubv10011397m.g Carubv10011398m.g Carubv10011400m.g Carubv10011460m.g Carubv10011461m.g Carubv10011504m.g Carubv10011519m.g Carubv10011546m.g Carubv10011558m.g Carubv10011563m.g Carubv10011579m.g Carubv10011616m.g Carubv10011629m.g
Carubv10011676m.g Carubv10011694m.g Carubv10011733m.g Carubv10011797m.g Carubv10011815m.g Carubv10011826m.g Carubv10011847m.g Carubv10011865m.g Carubv10011890m.g Carubv10011912m.g Carubv10011913m.g Carubv10011920m.g Carubv10011924m.g Carubv10011955m.g Carubv10011987m.g Carubv10012014m.g Carubv10012015m.g Carubv10012023m.g Carubv10012073m.g Carubv10012099m.g Carubv10012101m.g Carubv10012119m.g Carubv10012122m.g Carubv10012136m.g Carubv10012147m.g
Carubv10012159m.g Carubv10012166m.g Carubv10012169m.g Carubv10012187m.g Carubv10012208m.g Carubv10012217m.g Carubv10012258m.g Carubv10012284m.g Carubv10012285m.g Carubv10012351m.g Carubv10012355m.g Carubv10012360m.g Carubv10012365m.g Carubv10012370m.g Carubv10012383m.g Carubv10012397m.g Carubv10012420m.g Carubv10012427m.g Carubv10012438m.g Carubv10012443m.g Carubv10012446m.g Carubv10012455m.g Carubv10012457m.g Carubv10012497m.g Carubv10012500m.g
Carubv10012511m.g Carubv10012538m.g Carubv10012541m.g Carubv10012544m.g Carubv10012595m.g Carubv10012624m.g Carubv10012692m.g Carubv10012693m.g Carubv10012707m.g Carubv10012708m.g Carubv10012715m.g Carubv10012716m.g Carubv10012727m.g Carubv10012731m.g Carubv10012750m.g Carubv10012778m.g Carubv10012779m.g Carubv10012789m.g Carubv10012804m.g Carubv10012830m.g Carubv10012865m.g Carubv10012871m.g Carubv10012879m.g Carubv10012954m.g Carubv10012955m.g
Carubv10012974m.g Carubv10013114m.g Carubv10013152m.g Carubv10013169m.g Carubv10013182m.g Carubv10013190m.g Carubv10013203m.g Carubv10013215m.g Carubv10013242m.g Carubv10013258m.g Carubv10013264m.g Carubv10013272m.g Carubv10013310m.g Carubv10013333m.g Carubv10013344m.g Carubv10013361m.g Carubv10013471m.g Carubv10013473m.g Carubv10013499m.g Carubv10013521m.g Carubv10013524m.g Carubv10013545m.g Carubv10013578m.g Carubv10013617m.g Carubv10013675m.g
Carubv10013687m.g Carubv10013704m.g Carubv10013760m.g Carubv10013778m.g Carubv10013805m.g Carubv10013806m.g Carubv10013823m.g Carubv10013861m.g Carubv10013865m.g Carubv10013867m.g Carubv10013878m.g Carubv10013880m.g Carubv10013959m.g Carubv10013977m.g Carubv10014115m.g Carubv10014145m.g Carubv10014186m.g Carubv10014225m.g Carubv10014235m.g Carubv10014257m.g Carubv10014327m.g Carubv10014328m.g Carubv10014378m.g Carubv10014429m.g Carubv10014490m.g
Carubv10014510m.g Carubv10014551m.g Carubv10014561m.g Carubv10014609m.g Carubv10014635m.g Carubv10014647m.g Carubv10014648m.g Carubv10014656m.g Carubv10014670m.g Carubv10014675m.g Carubv10014682m.g Carubv10014688m.g Carubv10014702m.g Carubv10014756m.g Carubv10014784m.g Carubv10014795m.g Carubv10014887m.g Carubv10014890m.g Carubv10014974m.g Carubv10014989m.g Carubv10015003m.g Carubv10015039m.g Carubv10015044m.g Carubv10015092m.g Carubv10015111m.g
Carubv10015120m.g Carubv10015198m.g Carubv10015214m.g Carubv10015239m.g Carubv10015334m.g Carubv10015346m.g Carubv10015350m.g Carubv10015396m.g Carubv10015403m.g Carubv10015420m.g Carubv10015436m.g Carubv10015448m.g Carubv10015461m.g Carubv10015526m.g Carubv10015547m.g Carubv10015561m.g Carubv10015564m.g Carubv10015570m.g Carubv10015595m.g Carubv10015604m.g Carubv10015628m.g Carubv10015645m.g Carubv10015656m.g Carubv10015672m.g Carubv10015676m.g
Carubv10015688m.g Carubv10015691m.g Carubv10015718m.g Carubv10015735m.g Carubv10015737m.g Carubv10015770m.g Carubv10015804m.g Carubv10015819m.g Carubv10015825m.g Carubv10015833m.g Carubv10015852m.g Carubv10015865m.g Carubv10015866m.g Carubv10015960m.g Carubv10015976m.g Carubv10016003m.g Carubv10016086m.g Carubv10016134m.g Carubv10016141m.g Carubv10016148m.g Carubv10016166m.g Carubv10016179m.g Carubv10016193m.g Carubv10016200m.g Carubv10016208m.g
Carubv10016214m.g Carubv10016276m.g Carubv10016304m.g Carubv10016315m.g Carubv10016325m.g Carubv10016344m.g Carubv10016346m.g Carubv10016350m.g Carubv10016357m.g Carubv10016396m.g Carubv10016415m.g Carubv10016422m.g Carubv10016429m.g Carubv10016430m.g Carubv10016466m.g Carubv10016517m.g Carubv10016554m.g Carubv10016558m.g Carubv10016620m.g Carubv10016687m.g Carubv10016707m.g Carubv10016747m.g Carubv10016771m.g Carubv10016819m.g Carubv10016859m.g
Carubv10016908m.g Carubv10016984m.g Carubv10017008m.g Carubv10017069m.g Carubv10017085m.g Carubv10017183m.g Carubv10017211m.g Carubv10017219m.g Carubv10017226m.g Carubv10017250m.g Carubv10017332m.g Carubv10017364m.g Carubv10017372m.g Carubv10017378m.g Carubv10017403m.g Carubv10017408m.g Carubv10017457m.g Carubv10017463m.g Carubv10017549m.g Carubv10017586m.g Carubv10017668m.g Carubv10017683m.g Carubv10017704m.g Carubv10017715m.g Carubv10017716m.g
Carubv10017717m.g Carubv10017752m.g Carubv10017753m.g Carubv10017769m.g Carubv10017861m.g Carubv10017903m.g Carubv10017938m.g Carubv10017945m.g Carubv10017976m.g Carubv10017977m.g Carubv10018008m.g Carubv10018017m.g Carubv10018020m.g Carubv10018030m.g Carubv10018031m.g Carubv10018094m.g Carubv10018123m.g Carubv10018129m.g Carubv10018180m.g Carubv10018183m.g Carubv10018237m.g Carubv10018255m.g Carubv10018296m.g Carubv10018299m.g Carubv10018315m.g
Carubv10018317m.g Carubv10018320m.g Carubv10018344m.g Carubv10018388m.g Carubv10018407m.g Carubv10018412m.g Carubv10018477m.g Carubv10018483m.g Carubv10018498m.g Carubv10018503m.g Carubv10018522m.g Carubv10018526m.g Carubv10018551m.g Carubv10018555m.g Carubv10018566m.g Carubv10018573m.g Carubv10018656m.g Carubv10018658m.g Carubv10018681m.g Carubv10018686m.g Carubv10018692m.g Carubv10018751m.g Carubv10018761m.g Carubv10018774m.g Carubv10018784m.g
Carubv10018820m.g Carubv10018870m.g Carubv10018874m.g Carubv10018883m.g Carubv10018890m.g Carubv10018892m.g Carubv10018904m.g Carubv10018928m.g Carubv10018956m.g Carubv10018988m.g Carubv10018993m.g Carubv10019005m.g Carubv10019008m.g Carubv10019063m.g Carubv10019067m.g Carubv10019079m.g Carubv10019093m.g Carubv10019110m.g Carubv10019130m.g Carubv10019169m.g Carubv10019187m.g Carubv10019191m.g Carubv10019206m.g Carubv10019215m.g Carubv10019228m.g
Carubv10019235m.g Carubv10019270m.g Carubv10019286m.g Carubv10019324m.g Carubv10019343m.g Carubv10019356m.g Carubv10019360m.g Carubv10019368m.g Carubv10019372m.g Carubv10019383m.g Carubv10019405m.g Carubv10019419m.g Carubv10019452m.g Carubv10019455m.g Carubv10019459m.g Carubv10019465m.g Carubv10019472m.g Carubv10019529m.g Carubv10019544m.g Carubv10019567m.g Carubv10019581m.g Carubv10019589m.g Carubv10019597m.g Carubv10019606m.g Carubv10019647m.g
Carubv10019685m.g Carubv10019690m.g Carubv10019696m.g Carubv10019705m.g Carubv10019796m.g Carubv10019861m.g Carubv10019862m.g Carubv10019885m.g Carubv10019890m.g Carubv10019919m.g Carubv10019968m.g Carubv10019970m.g Carubv10019979m.g Carubv10020009m.g Carubv10020081m.g Carubv10020110m.g Carubv10020111m.g Carubv10020132m.g Carubv10020182m.g Carubv10020185m.g Carubv10020374m.g Carubv10020375m.g Carubv10020408m.g Carubv10020425m.g Carubv10020430m.g
Carubv10020443m.g Carubv10020461m.g Carubv10020469m.g Carubv10020477m.g Carubv10020490m.g Carubv10020569m.g Carubv10020574m.g Carubv10020593m.g Carubv10020608m.g Carubv10020665m.g Carubv10020683m.g Carubv10020692m.g Carubv10020707m.g Carubv10020709m.g Carubv10020713m.g Carubv10020726m.g Carubv10020755m.g Carubv10020756m.g Carubv10020767m.g Carubv10020810m.g Carubv10020816m.g Carubv10020871m.g Carubv10020877m.g Carubv10020973m.g Carubv10020982m.g
Carubv10020996m.g Carubv10021003m.g Carubv10021030m.g Carubv10021033m.g Carubv10021128m.g Carubv10021156m.g Carubv10021169m.g Carubv10021190m.g Carubv10021208m.g Carubv10021245m.g Carubv10021263m.g Carubv10021270m.g Carubv10021297m.g Carubv10021307m.g Carubv10021332m.g Carubv10021355m.g Carubv10021365m.g Carubv10021367m.g Carubv10021386m.g Carubv10021399m.g Carubv10021402m.g Carubv10021404m.g Carubv10021520m.g Carubv10021546m.g Carubv10021590m.g
Carubv10021592m.g Carubv10021608m.g Carubv10021635m.g Carubv10021678m.g Carubv10021680m.g Carubv10021683m.g Carubv10021714m.g Carubv10021726m.g Carubv10021735m.g Carubv10021798m.g Carubv10021802m.g Carubv10021804m.g Carubv10021817m.g Carubv10021851m.g Carubv10021852m.g Carubv10021856m.g Carubv10021873m.g Carubv10021944m.g Carubv10021950m.g Carubv10021995m.g Carubv10022008m.g Carubv10022029m.g Carubv10022037m.g Carubv10022070m.g Carubv10022077m.g
Carubv10022088m.g Carubv10022132m.g Carubv10022142m.g Carubv10022155m.g Carubv10022156m.g Carubv10022171m.g Carubv10022174m.g Carubv10022194m.g Carubv10022207m.g Carubv10022210m.g Carubv10022224m.g Carubv10022227m.g Carubv10022242m.g Carubv10022247m.g Carubv10022273m.g Carubv10022295m.g Carubv10022302m.g Carubv10022326m.g Carubv10022334m.g Carubv10022345m.g Carubv10022360m.g Carubv10022366m.g Carubv10022371m.g Carubv10022407m.g Carubv10022422m.g
Carubv10022427m.g Carubv10022440m.g Carubv10022443m.g Carubv10022457m.g Carubv10022466m.g Carubv10022471m.g Carubv10022480m.g Carubv10022533m.g Carubv10022536m.g Carubv10022537m.g Carubv10022554m.g Carubv10022571m.g Carubv10022578m.g Carubv10022666m.g Carubv10022673m.g Carubv10022680m.g Carubv10022682m.g Carubv10022706m.g Carubv10022775m.g Carubv10022810m.g Carubv10022816m.g Carubv10022819m.g Carubv10022856m.g Carubv10022933m.g Carubv10022959m.g
Carubv10022993m.g Carubv10023005m.g Carubv10023069m.g Carubv10023096m.g Carubv10023099m.g Carubv10023129m.g Carubv10023135m.g Carubv10023142m.g Carubv10023215m.g Carubv10023217m.g Carubv10023218m.g Carubv10023230m.g Carubv10023342m.g Carubv10023380m.g Carubv10023390m.g Carubv10023398m.g Carubv10023406m.g Carubv10023428m.g Carubv10023451m.g Carubv10023462m.g Carubv10023511m.g Carubv10023513m.g Carubv10023565m.g Carubv10023650m.g Carubv10023655m.g
Carubv10023665m.g Carubv10023713m.g Carubv10023780m.g Carubv10023832m.g Carubv10023837m.g Carubv10023867m.g Carubv10023956m.g Carubv10023969m.g Carubv10023970m.g Carubv10023974m.g Carubv10023982m.g Carubv10024003m.g Carubv10024042m.g Carubv10024067m.g Carubv10024100m.g Carubv10024122m.g Carubv10024145m.g Carubv10024178m.g Carubv10024211m.g Carubv10024222m.g Carubv10024352m.g Carubv10024378m.g Carubv10024383m.g Carubv10024413m.g Carubv10024445m.g
Carubv10024464m.g Carubv10024466m.g Carubv10024499m.g Carubv10024504m.g Carubv10024530m.g Carubv10024531m.g Carubv10024536m.g Carubv10024545m.g Carubv10024581m.g Carubv10024591m.g Carubv10024606m.g Carubv10024628m.g Carubv10024644m.g Carubv10024678m.g Carubv10024683m.g Carubv10024693m.g Carubv10024702m.g Carubv10024704m.g Carubv10024721m.g Carubv10024726m.g Carubv10024746m.g Carubv10024769m.g Carubv10024774m.g Carubv10024798m.g Carubv10024826m.g
Carubv10024861m.g Carubv10024904m.g Carubv10024924m.g Carubv10024959m.g Carubv10025061m.g Carubv10025065m.g Carubv10025090m.g Carubv10025100m.g Carubv10025110m.g Carubv10025113m.g Carubv10025135m.g Carubv10025136m.g Carubv10025143m.g Carubv10025190m.g Carubv10025196m.g Carubv10025218m.g Carubv10025227m.g Carubv10025254m.g Carubv10025255m.g Carubv10025263m.g Carubv10025265m.g Carubv10025272m.g Carubv10025302m.g Carubv10025309m.g Carubv10025324m.g
Carubv10025400m.g Carubv10025411m.g Carubv10025435m.g Carubv10025462m.g Carubv10025467m.g Carubv10025477m.g Carubv10025490m.g Carubv10025499m.g Carubv10025593m.g Carubv10025596m.g Carubv10025626m.g Carubv10025632m.g Carubv10025652m.g Carubv10025656m.g Carubv10025669m.g Carubv10025691m.g Carubv10025701m.g Carubv10025703m.g Carubv10025757m.g Carubv10025760m.g Carubv10025834m.g Carubv10025836m.g Carubv10025873m.g Carubv10025880m.g Carubv10025920m.g
Carubv10025926m.g Carubv10025957m.g Carubv10025969m.g Carubv10025979m.g Carubv10025981m.g Carubv10026034m.g Carubv10026058m.g Carubv10026071m.g Carubv10026133m.g Carubv10026137m.g Carubv10026157m.g Carubv10026159m.g Carubv10026169m.g Carubv10026182m.g Carubv10026215m.g Carubv10026220m.g Carubv10026262m.g Carubv10026297m.g Carubv10026312m.g Carubv10026383m.g Carubv10026392m.g Carubv10026481m.g Carubv10026572m.g Carubv10026590m.g Carubv10026601m.g
Carubv10026613m.g Carubv10026635m.g Carubv10026661m.g Carubv10026678m.g Carubv10026739m.g Carubv10026879m.g Carubv10026913m.g Carubv10026919m.g Carubv10026928m.g Carubv10026936m.g Carubv10026962m.g Carubv10026965m.g Carubv10026991m.g Carubv10027031m.g Carubv10027047m.g Carubv10027055m.g Carubv10027066m.g Carubv10027072m.g Carubv10027136m.g Carubv10027145m.g Carubv10027200m.g Carubv10027278m.g Carubv10027310m.g Carubv10027312m.g Carubv10027360m.g
Carubv10027364m.g Carubv10027378m.g Carubv10027385m.g Carubv10027386m.g Carubv10027415m.g Carubv10027417m.g Carubv10027459m.g Carubv10027469m.g Carubv10027475m.g Carubv10027492m.g Carubv10027509m.g Carubv10027533m.g Carubv10027553m.g Carubv10027565m.g Carubv10027587m.g Carubv10027590m.g Carubv10027599m.g Carubv10027629m.g Carubv10027636m.g Carubv10027652m.g Carubv10027653m.g Carubv10027742m.g Carubv10027760m.g Carubv10027774m.g Carubv10027798m.g
Carubv10027821m.g Carubv10027864m.g Carubv10027900m.g Carubv10027922m.g Carubv10027955m.g Carubv10027985m.g Carubv10027997m.g Carubv10028034m.g Carubv10028050m.g Carubv10028055m.g Carubv10028132m.g Carubv10028133m.g Carubv10028186m.g Carubv10028227m.g Carubv10028236m.g Carubv10028252m.g Carubv10028253m.g Carubv10028256m.g Carubv10028280m.g Carubv10028285m.g Carubv10028289m.g Carubv10028298m.g Carubv10028303m.g Carubv10028307m.g Carubv10028310m.g
Carubv10028314m.g Carubv10028341m.g Carubv10028373m.g Carubv10028384m.g Carubv10028391m.g Carubv10028441m.g Carubv10028462m.g Carubv10028471m.g Carubv10028485m.g Carubv10028491m.g Carubv10028503m.g Carubv10028513m.g Carubv10028547m.g Carubv10028563m.g Carubv10028594m.g Carubv10028597m.g Carubv10028622m.g Carubv10028624m.g Carubv10028667m.g Carubv10028699m.g
